A KEGG organism pathway
Organism: Mannheimia varigena USDA-ARS-USMARC-1312 (Prokaryotes > Bacteria > other Gammaproteobacteria > Mannheimia)
Derived from the reference map by orthology, which does not show that the pathway is active here.

Reaction sequence 1
Step 1: Sedoheptulose 7-phosphate <=> D-glycero-beta-D-manno-Heptose 7-phosphate (R05645, EC 5.3.1.28). Catalysed by D-sedoheptulose 7-phosphate isomerase: X874_10990.
Step 2: D-glycero-beta-D-manno-Heptose 7-phosphate => D-glycero-beta-D-manno-Heptose 1,7-bisphosphate. ATP + D-glycero-beta-D-manno-Heptose 7-phosphate <=> ADP + D-glycero-beta-D-manno-Heptose 1,7-bisphosphate (R05646, EC 2.7.1.167). Catalysed by D-beta-D-heptose 7-phosphate kinase / D-beta-D-heptose 1-phosphate adenosyltransferase: X874_12750.
Step 3: D-glycero-beta-D-manno-Heptose 1,7-bisphosphate => D-glycero-beta-D-manno-Heptose 1-phosphate. D-glycero-beta-D-manno-Heptose 1,7-bisphosphate + H2O <=> D-glycero-beta-D-manno-Heptose 1-phosphate + Orthophosphate (R05647, EC 3.1.3.82). Catalysed by D-glycero-D-manno-heptose 1,7-bisphosphate phosphatase: X874_12620.
Step 4: D-glycero-beta-D-manno-Heptose 1-phosphate => ADP-D-glycero-beta-D-manno-heptose. ATP + D-glycero-beta-D-manno-Heptose 1-phosphate <=> Diphosphate + ADP-D-glycero-beta-D-manno-heptose (R05644, EC 2.7.7.70). Catalysed by D-beta-D-heptose 7-phosphate kinase / D-beta-D-heptose 1-phosphate adenosyltransferase: X874_12750.
Step 5: ADP-D-glycero-beta-D-manno-heptose <=> ADP-L-glycero-beta-D-manno-heptose (R05176, EC 5.1.3.20). Catalysed by ADP-L-glycero-D-manno-heptose 6-epimerase: X874_18550.

Reaction sequence 2
Step 1: D-Ribulose 5-phosphate <=> D-Arabinose 5-phosphate. D-Arabinose 5-phosphate <=> D-Ribulose 5-phosphate (R01530, EC 5.3.1.13). Catalysed by arabinose-5-phosphate isomerase: X874_740.
Step 2: D-Arabinose 5-phosphate => 3-Deoxy-D-manno-octulosonate 8-phosphate. 3-Deoxy-D-manno-octulosonate 8-phosphate + Orthophosphate <=> Phosphoenolpyruvate + D-Arabinose 5-phosphate + H2O (R03254, EC 2.5.1.55). Catalysed by 2-dehydro-3-deoxyphosphooctonate aldolase (KDO 8-P synthase): X874_15340.
Step 3: 3-Deoxy-D-manno-octulosonate 8-phosphate => 3-Deoxy-D-manno-octulosonate. 3-Deoxy-D-manno-octulosonate 8-phosphate + H2O <=> 3-Deoxy-D-manno-octulosonate + Orthophosphate (R03350, EC 3.1.3.45). Catalysed by 3-deoxy-D-manno-octulosonate 8-phosphate phosphatase (KDO 8-P phosphatase): X874_16830.
Step 4: 3-Deoxy-D-manno-octulosonate => CMP-3-deoxy-D-manno-octulosonate. CTP + 3-Deoxy-D-manno-octulosonate <=> Diphosphate + CMP-3-deoxy-D-manno-octulosonate (R03351, EC 2.7.7.38). Catalysed by 3-deoxy-manno-octulosonate cytidylyltransferase (CMP-KDO synthetase): X874_5840.

Reaction sequence 3
Step 1: UDP-N-acetyl-alpha-D-glucosamine => N-Acetyl-D-mannosamine. UDP-N-acetyl-alpha-D-glucosamine + H2O <=> N-Acetyl-D-mannosamine + UDP (R00414, EC 3.2.1.183). Catalysed by UDP-N-acetylglucosamine 2-epimerase (hydrolysing): X874_14490.
Step 2: N-Acetyl-D-mannosamine => N-Acetylneuraminate. N-Acetylneuraminate + Orthophosphate <=> N-Acetyl-D-mannosamine + Phosphoenolpyruvate + H2O (R01804, EC 2.5.1.56). Catalysed by N-acetylneuraminate synthase: X874_14510.
Step 3: N-Acetylneuraminate <=> CMP-N-acetylneuraminate. CTP + N-Acetylneuraminate <=> Diphosphate + CMP-N-acetylneuraminate (R01117, EC 2.7.7.43). Catalysed by N-acylneuraminate cytidylyltransferase: X874_14500.

Reaction sequence 4 (genes listed for only part of it)
Step 1: D-Glucose 1-phosphate => dTDP-glucose. Reaction R02328. No gene is listed for this step.
Step 2: dTDP-glucose => dTDP-4-oxo-6-deoxy-D-glucose. dTDP-glucose <=> dTDP-4-oxo-6-deoxy-D-glucose + H2O (R06513, EC 4.2.1.46). Catalysed by dTDP-glucose 4,6-dehydratase: X874_3160.
Step 3: dTDP-4-oxo-6-deoxy-D-glucose => dTDP-4-amino-4,6-dideoxy-D-galactose. dTDP-4-amino-4,6-dideoxy-D-galactose + 2-Oxoglutarate <=> dTDP-4-oxo-6-deoxy-D-glucose + L-Glutamate (R04438, EC 2.6.1.59). Catalysed by dTDP-4-amino-4,6-dideoxygalactose transaminase: X874_18180.
Step 4: dTDP-4-amino-4,6-dideoxy-D-galactose => dTDP-4-acetamido-4,6-dideoxy-alpha-D-galactose. Acetyl-CoA + dTDP-4-amino-4,6-dideoxy-D-galactose <=> CoA + dTDP-4-acetamido-4,6-dideoxy-alpha-D-galactose (R10142, EC 2.3.1.210). Catalysed by dTDP-4-amino-4,6-dideoxy-D-galactose acyltransferase: X874_18190.

Reaction sequence 5 (genes listed for only part of it)
Step 1: Sedoheptulose 7-phosphate <=> D-glycero-alpha-D-manno-Heptose 7-phosphate (R09769, EC 5.3.1.28). Catalysed by D-sedoheptulose 7-phosphate isomerase: X874_10990.
Step 2: D-glycero-alpha-D-manno-Heptose 7-phosphate => D-glycero-alpha-D-manno-Heptose 1,7-bisphosphate. Reaction R09770. No gene is listed for this step.
Step 3: D-glycero-alpha-D-manno-Heptose 1,7-bisphosphate => D-glycero-alpha-D-manno-Heptose 1-phosphate. D-glycero-alpha-D-manno-Heptose 1,7-bisphosphate + H2O <=> D-glycero-alpha-D-manno-Heptose 1-phosphate + Orthophosphate (R09771, EC 3.1.3.83). Catalysed by D-glycero-D-manno-heptose 1,7-bisphosphate phosphatase: X874_12620.
Step 4: D-glycero-alpha-D-manno-Heptose 1-phosphate => GDP-D-glycero-alpha-D-manno-heptose. Reaction R09772. No gene is listed for this step.

Further reactions
* N-Acetyl-D-mannosamine => N-Acetyl-D-mannosamine 6-phosphate. ATP + N-Acetyl-D-mannosamine <=> ADP + N-Acetyl-D-mannosamine 6-phosphate (R02705, EC 2.7.1.60). Catalysed by N-acylmannosamine kinase: X874_19690.
* N-Acetyl-D-mannosamine 6-phosphate <=> N-Acetylneuraminate 9-phosphate. N-Acetylneuraminate 9-phosphate + Orthophosphate <=> N-Acetyl-D-mannosamine 6-phosphate + Phosphoenolpyruvate + H2O (R04435, EC 2.5.1.56). Catalysed by N-acetylneuraminate synthase: X874_14510.
* UDP-N-acetyl-D-mannosamine => UDP-N-acetyl-D-mannosaminouronate. UDP-N-acetyl-D-mannosamine + 2 NAD+ + H2O <=> UDP-N-acetyl-D-mannosaminouronate + 2 NADH + 2 H+ (R03317, EC 1.1.1.336). Catalysed by UDP-N-acetyl-D-mannosaminuronic acid dehydrogenase: X874_18200.
* N-Glycoloyl-neuraminate <=> CMP-N-glycoloylneuraminate. CTP + N-Glycoloyl-neuraminate <=> Diphosphate + CMP-N-glycoloylneuraminate (R04215, EC 2.7.7.43). Catalysed by N-acylneuraminate cytidylyltransferase: X874_14500.
* N-Acetylneuraminate => N-Acetyl-D-mannosamine. N-Acetylneuraminate <=> N-Acetyl-D-mannosamine + Pyruvate (R01811, EC 4.1.3.3). Catalysed by N-acetylneuraminate lyase: X874_19700.
* D-Glucose 1-phosphate <=> UDP-glucose. UTP + D-Glucose 1-phosphate <=> Diphosphate + UDP-glucose (R00289, EC 2.7.7.9). Catalysed by UTP--glucose-1-phosphate uridylyltransferase: X874_10680.
* N-Acetyl-alpha-D-glucosamine 1-phosphate => UDP-N-acetyl-alpha-D-glucosamine. UTP + N-Acetyl-alpha-D-glucosamine 1-phosphate <=> Diphosphate + UDP-N-acetyl-alpha-D-glucosamine (R00416, EC 2.7.7.23). Catalysed by bifunctional UDP-N-acetylglucosamine pyrophosphorylase / glucosamine-1-phosphate N-acetyltransferase: X874_9030.

Compounds on the reference map, across all species
UDP-glucose; UDP-N-acetyl-alpha-D-glucosamine; UDP-alpha-D-galactose; D-Fructose 6-phosphate; GDP-mannose; D-Glucose 1-phosphate; CMP-N-acetylneuraminate; UDP-glucuronate; UDP-N-acetyl-D-galactosamine; N-Acetylneuraminate; D-Mannose 6-phosphate; GDP-L-fucose; CDP-glucose; UDP-D-galacturonate; D-Mannose 1-phosphate; N-Acetyl-D-mannosamine; dTDP-4-dehydro-beta-L-rhamnose; dTDP-glucose; UDP-N-acetyl-D-mannosamine; CDP-4-dehydro-6-deoxy-D-glucose; GDP-4-dehydro-6-deoxy-D-mannose; CDP-abequose; UDP-L-iduronate; GDP-6-deoxy-D-talose; GDP-6-deoxy-D-mannose; dTDP-6-deoxy-beta-L-talose; dTDP-L-rhamnose; CDP-3,6-dideoxy-D-glucose; CDP-3,6-dideoxy-D-mannose; UDP-alpha-D-galactofuranose; dTDP-4-amino-4,6-dideoxy-D-glucose; CDP-4-dehydro-3,6-dideoxy-D-glucose; dTDP-4-amino-4,6-dideoxy-D-galactose; N-Acetyl-alpha-D-glucosamine 1-phosphate; UDP-N-acetyl-2-amino-2-deoxy-D-glucuronate; UDP-2-acetamido-4-dehydro-2,6-dideoxyglucose; UDP-2-acetamido-4-amino-2,4,6-trideoxy-alpha-D-glucose; dTDP-4-acetamido-4,6-dideoxy-D-glucose; UDP-N-acetyl-D-mannosaminouronate; dTDP-D-fucose; dTDP-4-oxo-6-deoxy-D-glucose; dTDP-3-oxo-6-deoxy-D-glucose; dTDP-3-amino-3,6-dideoxy-D-glucose; UDP-N-acetyl-D-galactosaminuronic acid; CDP-4-dehydro-3,6-dideoxy-D-glucose epimer; CDP-ascarylose; UDP-2,3-diacetamido-2,3-dideoxy-alpha-D-glucuronate; UDP-2,3-diacetamido-2,3-dideoxy-alpha-D-mannuronate; UDP-2-acetamido-2,6-dideoxy-beta-L-arabino-hexos-4-ulose; dTDP-3-amino-3,6-dideoxy-alpha-D-galactopyranose; dTDP-3-dehydro-6-deoxy-alpha-D-galactopyranose; UDP-4-amino-4,6-dideoxy-N-acetyl-beta-L-altrosamine; UDP-2,4-bis(acetamido)-2,4,6-trideoxy-beta-L-altropyranose; 2,4-Bis(acetamido)-2,4,6-trideoxy-beta-L-altropyranose; Pseudaminic acid; CMP-pseudaminic acid; dTDP-3-acetamido-3,6-dideoxy-alpha-D-galactopyranose; UDP-2-acetamido-3-amino-2,3-dideoxy-alpha-D-glucuronate; UDP-2-acetamido-2-deoxy-alpha-D-ribo-hex-3-uluronate; dTDP-4-acetamido-4,6-dideoxy-alpha-D-galactose; GDP-4-dehydro-3,6-dideoxy-alpha-D-mannose; GDP-beta-L-colitose; GDP-4-amino-4,6-dideoxy-alpha-D-mannose; GDP-4-acetamido-4,6-dideoxy-alpha-D-mannose; dTDP-alpha-D-fucofuranose; UDP-2-acetamido-2,6-dideoxy-beta-L-talose; UDP-2-acetamido-2,6-dideoxy-beta-L-lyxo-4-hexulose; UDP-N-acetyl-beta-L-fucosamine; UDP-2-acetamido-2-deoxy-alpha-D-galacturonamide; UDP-2,3-dideoxy-2-acetamido-3-acetamidino-alpha-D-mannuronic acid; UDP-2-acetamido-4-(D-alanylamino)-2,4,6-trideoxy-alpha-D-glucopyranose; UDP-2-acetamido-4-(D-alanylamino)-2,4,6-trideoxy-alpha-D-mannopyranose; 2-Acetamido-4-(D-alanylamino)-2,4,6-trideoxy-D-mannopyranose; 5-N-Acetyl-7-N-(D-alanyl)-legionaminic acid; CMP-5-N-acetyl-7-N-(D-alanyl)-legionaminic acid; UDP-2,4-diacetamido-2,4,6-trideoxy-beta-L-idose; UDP-2,4-diacetamido-2,4,6-trideoxy-beta-L-gulose; 2,4-Diacetamido-2,4,6-trideoxy-beta-L-gulose; 5,7-Diacetamido-3,5,7,9-tetradeoxy-L-glycero-D-galacto-non-2-ulosonic acid; CMP-5,7-diacetamido-3,5,7,9-tetradeoxy-L-glycero-D-galacto-non-2-ulosonic acid; dTDP-3-acetamido-3,6-dideoxy-alpha-D-glucose; UDP-2-acetamido-2,6-dideoxy-beta-L-mannose; UDP-2-acetamido-2,6-dideoxy-beta-L-glucose; UDP-2-acetamido-2,6-dideoxy-alpha-D-galactose; UDP-2-acetamido-2,6-dideoxy-alpha-D-glucose; UDP-2,6-dideoxy-2-acetamidino-beta-L-galactose; UDP-4-amino-4,6-dideoxy-N-acetyl-beta-L-idosamine; GDP-N-formyl-alpha-D-perosamine; UDP-2-acetamido-4-amino-2,4,6-trideoxy-D-galactose; UDP-2-acetamido-2-deoxy-L-altruronic acid

Name of this pathway: O-Antigen nucleotide sugar biosynthesis - Mannheimia varigena USDA-ARS-USMARC-1312
KEGG pathway mvg00541
Class: Metabolism > Glycan biosynthesis and metabolism

The O-antigen is a repetitive glycan polymer with a repeat unit of two to six sugar residues, and comprises the outermost and immunogenic domain of the lipopolysaccharide (map00540). Most of the sugar residues are derived from nucleotide sugars and the genes for their biosynthesis seem to be well conserved among Gram-negative bacterial species. They include UDP-sugars synthesized from Glc-1P via UDP-Glc or from GlcNAc-1P via UDP-GlcNAc, GDP-sugars synthesized from Fru-6P via GDP-Man, and dTDP-sugars and CDP-sugars synthesized from Glc-1P via dTDP-Glc and CDP-Glc, respectively. CMP-sugars are also synthesized from UDP-GlcNAc. The O-antigen nucleotide sugar biosynthesis genes often form gene clusters with glycosyltransferase genes and other processing genes such as for translocation and polymerization.

Modules complete in this genome
* CMP-KDO biosynthesis, ribulose-5P => CMP-KDO (M00063)
* ADP-LDmanHep biosynthesis, sedoheptulose-7P => ADP-LDmanHep (M00064)
* CMP-Neu5Ac biosynthesis, bacteria, UDP-GlcNAc => CMP-Neu5Ac (M00922)

Related pathways
* Amino sugar and nucleotide sugar metabolism
